2592067.3 (emmamglass/ProbioticsAndWomensHealth): Cyanoamino acid metabolism
Organism: Tsukamurella asaccharolytica
4 reactions and 9 genes.
The model file names no subsystems; reactions are grouped by the subsystem or pathway that their identifiers have in BiGG, VMH, KEGG or MetaCyc, so a group may be only a fragment of its pathway.
The model names genes by KEGG entries, such as fbe:FF125_00255. These are probably homologs, not this organism's own genes.

- H2O + (R)-Prunasin <-> Mandelonitrile + ALPHA-D-GLUCOSE in the cytosol. (R)-Prunasin beta-D-glucohydrolase (EC 3.2.1.118), encoded by fbe:FF125_00255 or tpr:Tpau_1481 or mfol:DXT68_14260 or lxy:O159_27230.
- (R)-Prunasin + ALPHA-D-GLUCOSE <-> (R)-Amygdalin + H2O in the cytosol. amygdalin beta-glucosidase (EC 3.2.1.117), encoded by fbe:FF125_00255 or tpr:Tpau_1481 or mfol:DXT68_14260 or lxy:O159_27230.
- L-3-Cyanoalanine + L-Glutamate <-> gamma-Glutamyl-beta-cyanoalanine + H2O in the cytosol. (5-Glutamyl)-peptide:amino-acid 5-glutamyltransferase (EC 2.3.2.2), encoded by amd:AMED_0106 or tsm:ASU32_14035 or phh:AFB00_27685.
- Formamide + H2O -> NH3 + Formate in the cytosol. Formamidase (EC 3.5.1.49), encoded by tpr:Tpau_1721 or reh:H16_B0476.

Genes: fbe:FF125_00255, tpr:Tpau_1481, mfol:DXT68_14260, lxy:O159_27230, amd:AMED_0106, tsm:ASU32_14035, phh:AFB00_27685, tpr:Tpau_1721, reh:H16_B0476